Organism: Eucalyptus grandis
Source: MapMan bin assignment (MapMan 3, Phytozome 201)

Genes assigned to this bin (1):
- LOC104450512 (delta-aminolevulinic acid dehydratase, chloroplastic)

MapMan bin: tetrapyrrole synthesis > ALA dehydratase
Identifier: 19.4
Parent bin: tetrapyrrole synthesis
